Organism: Physcomitrium patens
Source: MapMan bin assignment (PLAZA 5.0)

Subunit a (5):
LOC112280977, Pp3c4_28040, LOC112277881, LOC112280509, LOC112290646

Subunit c (9):
LOC112280020, LOC112281862, LOC112284254, LOC112285405, LOC112286465, LOC112289174, Pp3c1_1260, Pp3c1_4370, Pp3c2_36900

Subunit d (1):
- LOC112272923 (V-type proton ATPase subunit d2)

Subunit e (2):
LOC112286109, LOC112288763

MapMan bin: Solute transport > primary active transport > V-type ATPase complex > membrane V0 subcomplex
Identifier: 24.1.1.1
Parent bin: Solute transport > primary active transport > V-type ATPase complex
Child terms with annotated genes: Solute transport > primary active transport > V-type ATPase complex > membrane V0 subcomplex > subunit a (5); Solute transport > primary active transport > V-type ATPase complex > membrane V0 subcomplex > subunit c (9); Solute transport > primary active transport > V-type ATPase complex > membrane V0 subcomplex > subunit d (1); Solute transport > primary active transport > V-type ATPase complex > membrane V0 subcomplex > subunit e (2)
